CTP biosynthesis via salvage pathway in Cepphus grylle

Class: Pyrimidine metabolism. Proteins placed by automatic annotation (unreviewed entries).

Sub-pathway: CTP from cytidine
Step 1 of 3: uridine/cytidine kinase (EC 2.7.1.48). Genes: Uck1 (CEPGRY_R09798, A0A7L3R8V8), Uck2 (CEPGRY_R01876, A0A7L3RCW4), Uckl1 (CEPGRY_R12796, A0A7L3RX92)
  uridine + ATP = UMP + ADP + H(+) [RHEA:16825]
  cytidine + ATP = CMP + ADP + H(+) [RHEA:24674]
